Organism: Capsicum annuum
Source: CannuumCyc enzyme list, placed on PMN pathways by enzyme name (computationally predicted pathway/genome database)

Steps:
1. L-glutamate + H+ => 4-aminobutanoate + CO2 (EC 4.1.1.15)
   enzyme: glutamate decarboxylase A, encoded by CA12g01290, CA03g23180, CA05g17810, CA08g01070
2. 4-aminobutanoate + 2-oxoglutarate => succinate semialdehyde + L-glutamate (EC 2.6.1.19)
   enzyme: 4-aminobutyrate aminotransferase, encoded by CA03g08530, CA09g14690, CA09g14710
3. H+ + NADPH + succinate semialdehyde => NADP+ + 4-hydroxybutanoate (EC 1.1.1)
   enzyme: succinate semialdehyde reductase (NADPH), encoded by CA00g67210
4. 4-aminobutanoate + pyruvate => succinate semialdehyde + L-alanine (EC 2.6.1.96)
   enzyme: gamma aminobutyrate transaminase, encoded by CA09g14690, CA09g14710
   follows step 1
5. succinate semialdehyde + H2O + NAD+ => succinate + NADH + 2 H+ (EC 1.2.1.24)
   enzyme: succinate semialdehyde dehydrogenase (NAD+), encoded by CA03g04210, CA01g13650, CA09g10770
   follows step 2

Genes (11): CA12g01290, CA03g23180, CA05g17810, CA08g01070, CA03g08530, CA09g14690, CA09g14710, CA00g67210, CA03g04210, CA01g13650, CA09g10770

This is the pathway L-glutamate degradation IV

Identifier: PWY-4321
Synonyms: GABA shunt; 4-aminobutyrate shunt; γ-aminobutyrate shunt
Pathway class: L-glutamate Degradation
Evidence in the reference record: computational

Summary (from the reference record of this pathway):
4-aminobutanoate (GABA) is the major inhibitory neurotransmitter in the mammalian brain. Recent findings suggest that GABA has a role as a signal molecule in plants as well [PMID 15003233]. In both animals and plants GABA is produced by the cytosolic enzyme glutamate decarboxylase. GABA is degraded to succinate by the enzymes γ-aminobutyrate transaminase and NAD-dependent succinate semialdehyde dehydrogenase. The transamination of (GABA) with 2-oxoglutarate to form succinate semialdehyde was first discovered in mammalian brain [PMID 13044808]. The action of these three enzymes combined defines a short pathway known as the GABA shunt, since it channels glutamate into the the TCA cycle I (prokaryotic) bypassing two steps of that cycle. This eukaryotic pathway starts at the cytosol, where GABA is formed from glutamate. GABA then enters the mytochondrion, where the other two enzymes operate [PMID 15003233]. An alternative route of converting succinic semialdehyde is via the cytosolic enzyme γ-hydroxybutyrate dehydrogenase. The role of the alternative product 4-hydroxybutyrate in plants is unclear. While mammals only have 2-oxoglutarate-dependent GABA-transaminase (see GABA shunt), both 2-oxoglutarate-dependent and pyruvate-dependent GABA-transaminase activities have been detected in crude plant extracts. The physiological roles and significance of this pathway include: 1) Assimilates carbons from glutamate to succinate which then enters the TCA cycle and thus functions as part of the mechanism plants use to maintain the carbon-nitrogen balance; 2) Protects plants from oxidative stress by providing the mitochondrial respiratory chain with NADH and succinate, generated in the succinic semialdehyde dehydrogenase reaction; 3) Glutamate decarboxylase (GAD) is activated by acidic pH, and that the reaction catalyzed by GAD removes protons suggesting the pathway may also regulate the cytosolic pH balance; 4) The intermediate metabolite γ-aminobutyrate (GABA) is speculated to function as a nitrogen storage form, a deterrent of plant pathogen, an osmo-regulator, and a plant signal molecule involved in pollen tube growth. For a comprehensive review see [PMID 15003233].
